One subsystem of EMBL GEMs Methylomicrobium alcaliphilum 20Z, a genome-scale metabolic model of Methylomicrobium alcaliphilum 20Z: 5 reactions and 2 genes.
The model file names no subsystems; reactions are grouped by the subsystem or pathway that their identifiers have in BiGG, VMH, KEGG or MetaCyc, so a group may be only a fragment of its pathway.

1. Acetylornithine deacetylase, EC 3.5.1.14, 3.5.1.16
   N2-Acetyl-L-ornithine + H2O -> Acetate + L Ornithine  (cytosol)

2. Ornithine transaminase, EC 2.6.1.13
   2-Oxoglutarate + L Ornithine -> L-Glutamate + L-Glutamate 5-semialdehyde  (cytosol)
   Genes: WP_014147818.1

3. Histidinol phosphate transaminase, EC 2.6.1.9
   L-Glutamate + 3-(Imidazol-4-yl)-2-oxopropyl phosphate -> 2-Oxoglutarate + H+ + L-Histidinol phosphate  (cytosol)
   Genes: WP_014148951.1

4. Imidazolonepropionase, EC 3.5.2, 3.5.2.7
   H2O + 4-Imidazolone-5-propanoate -> N-Formimidoyl-L-glutamate  (cytosol)

5. O succinylhomoserine lyase  methanethiol, EC 4.2.99.9
   O-Succinyl-L-homoserine + Methanethiol -> H+ + L-Methionine + Succinate  (cytosol)

Genes: WP_014148951.1, WP_014147818.1

Subsystem: Amino acids and related molecules